# RNA processing > organelle machinery

Organism: Avicennia marina
Source: MapMan bin assignment (PLAZA 5.0)

RNA processing > organelle machinery > ribonuclease activities (12):
MSTRG.10896 MSTRG.15243 MSTRG.19080 MSTRG.19734 MSTRG.21560 MSTRG.22589 MSTRG.22907 MSTRG.23288 MSTRG.24029 MSTRG.25921 MSTRG.27925 MSTRG.5153

RNA processing > organelle machinery > plastidial mRNA stabilisation (6):
- MSTRG.10310
- MSTRG.5748
- MSTRG.23179
- MSTRG.24050
- MSTRG.12165
- MSTRG.19300

RNA processing > organelle machinery > RNA modification (68):
MSTRG.13620, MSTRG.13681, MSTRG.22961, MSTRG.25226, MSTRG.17507, MSTRG.19878, MSTRG.23025, MSTRG.3004, MSTRG.15952, MSTRG.20311, MSTRG.6251, MSTRG.17590, MSTRG.27990, MSTRG.12877, MSTRG.9799, MSTRG.4928, MSTRG.9787, MSTRG.951, MSTRG.27018, MSTRG.5627, MSTRG.4048, MSTRG.4325, MSTRG.4897, MSTRG.12744, MSTRG.20638,
MSTRG.10947, MSTRG.22935, MSTRG.17086, MSTRG.25808, MSTRG.27530, MSTRG.4437, MSTRG.19799, MSTRG.17587, MSTRG.25618, MSTRG.16748, MSTRG.6545, MSTRG.21472, MSTRG.960, MSTRG.12946, MSTRG.18621, MSTRG.23465, MSTRG.24784, MSTRG.27992, MSTRG.10709, MSTRG.2963, MSTRG.19611, MSTRG.9816, MSTRG.17652, MSTRG.7573, MSTRG.17902,
MSTRG.3045, MSTRG.16972, MSTRG.27036, MSTRG.8133, MSTRG.20678, MSTRG.13492, MSTRG.4475, MSTRG.20302, MSTRG.463, MSTRG.26209, MSTRG.4244, MSTRG.18786, MSTRG.14223, MSTRG.6365, MSTRG.5718, MSTRG.26162, MSTRG.5855, MSTRG.25446

RNA processing > organelle machinery > pre-mRNA splicing (38):
- MSTRG.10382
- MSTRG.10708
- MSTRG.11017
- MSTRG.11079
- MSTRG.11140
- MSTRG.11324
- MSTRG.12266
- MSTRG.12276
- MSTRG.12369
- MSTRG.13361
- MSTRG.14108
- MSTRG.14895
- MSTRG.15153
- MSTRG.15302
- MSTRG.16442
- MSTRG.17332
- MSTRG.1965
- MSTRG.20119
- MSTRG.20134
- MSTRG.20317
- MSTRG.20782
- MSTRG.20942
- MSTRG.21190
- MSTRG.23690
- MSTRG.24256
- MSTRG.24837
- MSTRG.25046
- MSTRG.25324
- MSTRG.26138
- MSTRG.28037
- MSTRG.3140
- MSTRG.3196
- MSTRG.5959
- MSTRG.647
- MSTRG.7485
- MSTRG.7876
- MSTRG.8814
- MSTRG.9926

RNA processing > organelle machinery > post-transcriptional gene expression regulation (11):
MSTRG.10150, MSTRG.1107, MSTRG.12006, MSTRG.14596, MSTRG.16696, MSTRG.19138, MSTRG.23668, MSTRG.26768, MSTRG.6613, MSTRG.7571, MSTRG.972

Identifier: 16.11
Parent bin: RNA processing
Child terms with annotated genes: RNA processing > organelle machinery > ribonuclease activities (12); RNA processing > organelle machinery > plastidial mRNA stabilisation (6); RNA processing > organelle machinery > RNA modification (68); RNA processing > organelle machinery > pre-mRNA splicing (38); RNA processing > organelle machinery > post-transcriptional gene expression regulation (11)
